Organism: Physcomitrium patens
Source: MapMan bin assignment (MapMan store resource 542)

Genes assigned to this bin (1):
- pp3c23_390v3.1

MapMan bin: Cell division > DNA replication > preinitiation > MCM replicative DNA helicase complex > component MCM6
Identifier: 13.1.1.2.5
Parent bin: Cell division > DNA replication > preinitiation > MCM replicative DNA helicase complex
